A KEGG organism pathway
Organism: Cimex lectularius (bed bug) (Eukaryotes > Animals > Insects > other Insecta)
The steps and any description are KEGG's general ones. This genome's genes are matched to them by orthology.

## Genes
- Iswi (106669869): chromatin-remodeling complex ATPase chain Iswi [K11654; EC 5.6.2.-]
- Acf (106670031): bromodomain adjacent to zinc finger domain protein 1A isoform X1 [K11655]
- 106664199: bromodomain adjacent to zinc finger domain protein 2B-like isoform X1 [K26167]
- Chrac-16 (106666583): chromatin accessibility complex protein 1 [K11656]
- Chrac-14 (106665219): DNA polymerase epsilon subunit 3 [K02326; EC 2.7.7.7]
- 106662154: remodeling and spacing factor 1 isoform X1 [K11657]
- Caf1-55 (106660846): probable histone-binding protein Caf1 isoform X4 [K10752]
- 106665782: chromatin complexes subunit BAP18 [K23406]
- Nurf-38 (106670457): inorganic pyrophosphatase [K11726; EC 3.6.1.1]
- 106663462: uncharacterized protein LOC106663462 isoform X1 [K25830]
- Mi-2 (106672068): chromodomain-helicase-DNA-binding protein Mi-2 homolog isoform X6 [K11643; EC 5.6.2.-]
- 106665991: histone deacetylase Rpd3-like [K06067; EC 3.5.1.98]
- 106666038: histone deacetylase Rpd3 [K06067; EC 3.5.1.98]
- MBD-like (106672690): methyl-CpG-binding domain protein 2 isoform X1 [K11590]
- MTA1-like (106672015): metastasis-associated protein MTA3 isoform X2 [K11660]
- simj (106672851): transcriptional repressor p66-beta [K23194]
- brm (106672117): ATP-dependent helicase brm isoform X1 [K11647; EC 5.6.2.-]
- Snr1 (106662653): SWI/SNF-related matrix-associated actin-dependent regulator of chromatin subfamily B member 1 [K11648]
- mor (106666187): SWI/SNF complex subunit SMARCC2 isoform X1 [K11649]
- Bap60 (106668489): brahma-associated protein of 60 kDa isoform X1 [K11650]
- 106671887: SWI/SNF-related matrix-associated actin-dependent regulator of chromatin subfamily E member 1-like isoform X2 [K11651]
- 106669084: SWI/SNF-related matrix-associated actin-dependent regulator of chromatin subfamily E member 1-like [K11651]
- 106669801: actin-5C [K05692]
- Bap55 (106664225): actin-like protein 6B [K11652]
- BCL7-like (106664176): B-cell CLL/lymphoma 7 protein family member B-A [K25605]
- osa (106672101): trithorax group protein osa isoform X1 [K11653]
- d4 (106672808): zinc finger protein ubi-d4 B isoform X1 [K13196]
- Bap170 (106671783): AT-rich interactive domain-containing protein 2 isoform X1 [K11765]
- polybromo (106666470): protein polybromo-1 isoform X1 [K11757]
- Brd7-9 (106671194): bromodomain-containing protein 7 isoform X1 [K11723]
- Ino80 (106667606): putative DNA helicase Ino80 isoform X1 [K11665; EC 5.6.2.-]
- 106672270: INO80 complex subunit B isoform X1 [K11666]
- 106667338: INO80 complex subunit C isoform X1 [K11667]
- 106661892: INO80 complex subunit D-B-like [K11668]
- 106663569: INO80 complex subunit E isoform X1 [K11669]
- 106671020: nuclear factor related to kappa-B-binding protein isoform X1 [K11671]
- Rcd5 (106666766): microspherule protein 1 isoform X1 [K11674]
- Uch-L5 (106673938): ubiquitin carboxyl-terminal hydrolase isozyme L5 [K05610; EC 3.4.19.12]
- pont (106668115): ruvB-like helicase 1 [K04499; EC 5.6.2.4]
- rept (106667276): ruvB-like 2 isoform X1 [K11338; EC 5.6.2.3]
- Arp5 (106674120): actin-related protein 5 [K11672]
- Arp8 (106667987): actin-related protein 8 isoform X1 [K11673]
- 106663245: transcriptional repressor protein YY1-like [K09201]
- 106672354: non-histone protein 10 [K11680]
- dom (106664214): helicase domino isoform X1 [K11661; EC 5.6.2.-]
- DMAP1 (106663248): DNA methyltransferase 1-associated protein 1 [K11324]
- Gas41 (106668539): YEATS domain-containing protein 4 [K11341]
- YL-1 (106665852): vacuolar protein sorting-associated protein 72 homolog isoform X1 [K11664]
- 106672182: histone H2A-like [K11251]
- 106672183: histone H2A-like [K11251]
- 106672216: histone H2A-like [K11251]
- 106672256: histone H2A-like [K11251]
- 106662926: histone H2A-like [K11251]
- 106666291: histone H2A-beta, sperm-like [K11251]
- 106667749: histone H2A-like isoform X1 [K11251]
- His2Av (106668657): histone H2A.V [K11251]
- 106663574: histone H2A [K11251]
- 106663578: histone H2A [K11251]
- 106663586: histone H2A-like [K11251]
- 106663682: histone H2A-like [K11251]
- Arp6 (106664248): actin-related protein 6 isoform X1 [K11662]
- 106661582: zinc finger HIT domain-containing protein 1 [K11663]
- Nipped-A (106670100): transformation/transcription domain-associated protein [K08874]
- 106672948: mortality factor 4-like protein 1 [K11339]
- MrgBP (106670915): MRG/MORF4L-binding protein isoform X2 [K11343]
- Brd8 (106666758): bromodomain-containing protein 8 [K11321]
- 106674328: inhibitor of growth protein 3-like [K11319]
- E(Pc) (106664265): enhancer of polycomb homolog 1 [K11322]
- Eaf6 (106671053): chromatin modification-related protein MEAF6 [K11344]
- Tip60 (106661094): histone acetyltransferase Tip60 isoform X1 [K11304; EC 2.3.1.48]

The pathway described above: ATP-dependent chromatin remodeling - Cimex lectularius (bed bug)
KEGG pathway clec03082
Class: Genetic Information Processing > Chromosome
